RNA biosynthesis > RNA polymerase II-dependent transcription > RNA polymerase-II assembly and nuclear import
Setaria italica, MapMan bin assignment (PLAZA 5.0)

Identifier: 15.3.1
Parent bin: RNA biosynthesis > RNA polymerase II-dependent transcription
Child terms with annotated genes: RNA biosynthesis > RNA polymerase II-dependent transcription > RNA polymerase-II assembly and nuclear import > assembly factor (RPAP3) (1); RNA biosynthesis > RNA polymerase II-dependent transcription > RNA polymerase-II assembly and nuclear import > nuclear import factor (RIMA) (1); RNA biosynthesis > RNA polymerase II-dependent transcription > RNA polymerase-II assembly and nuclear import > nuclear import factor (GPN1/QQT2) (1); RNA biosynthesis > RNA polymerase II-dependent transcription > RNA polymerase-II assembly and nuclear import > nuclear import factor (GPN2/QQT1) (1); RNA biosynthesis > RNA polymerase II-dependent transcription > RNA polymerase-II assembly and nuclear import > nuclear import factor (GPN3) (1)

RNA biosynthesis > RNA polymerase II-dependent transcription > RNA polymerase-II assembly and nuclear import > assembly factor (RPAP3) (1):
- Seita.3G050600

RNA biosynthesis > RNA polymerase II-dependent transcription > RNA polymerase-II assembly and nuclear import > nuclear import factor (RIMA) (1):
Seita.3G052300

RNA biosynthesis > RNA polymerase II-dependent transcription > RNA polymerase-II assembly and nuclear import > nuclear import factor (GPN1/QQT2) (1):
- Seita.9G426600

RNA biosynthesis > RNA polymerase II-dependent transcription > RNA polymerase-II assembly and nuclear import > nuclear import factor (GPN2/QQT1) (1):
- Seita.1G192900

RNA biosynthesis > RNA polymerase II-dependent transcription > RNA polymerase-II assembly and nuclear import > nuclear import factor (GPN3) (1):
Seita.9G116700
